L-lysine degradation via saccharopine pathway in Venturia nashicola

Class: Amino-acid degradation. Proteins placed by automatic annotation (unreviewed entries).

Other members. Genes: E6O75_ATG07207 (A0A4Z1NEW4)
